One subsystem of EMBL GEMs Chondromyces apiculatus DSM 436, a genome-scale metabolic model of Chondromyces apiculatus DSM 436: 15 reactions and 18 genes.
The model file names no subsystems; reactions are grouped by the subsystem or pathway that their identifiers have in BiGG, VMH, KEGG or MetaCyc, so a group may be only a fragment of its pathway.

1. Calcium transport via ABC system, EC 3.6.3.8
   ATP [cytosol] + H2O [cytosol] + Calcium [extracellular space] => ADP [cytosol] + Calcium [cytosol] + H+ [cytosol] + Phosphate [cytosol]
   Genes: WP_081864480.1

2. Formate dehydrogenase (quinone-8: 2 protons), EC 1.2.2.1
   Formate [cytosol] + 3 H+ [cytosol] + Ubiquinone-8 [cytosol] => CO2 [cytosol] + Ubiquinol-8 [cytosol] + 2 H+ [extracellular space]
   Genes: WP_044244036.1

3. Glucose dehydrogenase (ubiquinone-8 as acceptor) (periplasm)
   Ubiquinone-8 [cytosol] + D-Glucose [periplasm] + H2O [periplasm] => Ubiquinol-8 [cytosol] + D-Gluconate [periplasm] + H+ [periplasm]
   Genes: WP_044242695.1 or WP_052374912.1 or WP_052376219.1

4. NADH dehydrogenase (menaquinone-8 & 0 protons)
   H+ + Menaquinone 8 + NADH => Menaquinol 8 + NAD+  (cytosol)
   Genes: WP_044236814.1 or WP_081865169.1

5. NADH dehydrogenase (ubiquinone-8 )
   H+ + NADH + Ubiquinone-8 => NAD+ + Ubiquinol-8  (cytosol)
   Genes: WP_081865169.1

6. NADPH Quinone Reductase (Ubiquinone-8)
   H+ + NADPH + Ubiquinone-8 => NADP+ + Ubiquinol-8  (cytosol)
   Genes: WP_044238370.1 or WP_044250418.1

7. NADPH Quinone Reductase (Menaquinone-8)
   H+ + Menaquinone 8 + NADPH => Menaquinol 8 + NADP+  (cytosol)
   Genes: WP_044236814.1

8. NAD transhydrogenase, EC 1.6.1.3
   NAD+ + NADPH => NADH + NADP+  (cytosol)
   Genes: WP_044239027.1 or (WP_044247347.1 and WP_081865433.1)

9. QRr
   H+ + NADPH + Ubiquinone => NADP+ + Ubiquinol  (cytosol)
   Genes: WP_044244154.1

10. NAD(P) transhydrogenase (periplasm), EC 1.6.1.1
   NADH [cytosol] + NADP+ [cytosol] + 2 H+ [periplasm] => 2 H+ [cytosol] + NAD+ [cytosol] + NADPH [cytosol]
   Genes: WP_044247347.1 and WP_081865433.1

11. Thioredoxin reductase (NADPH), EC 1.8.1.9
   H+ + NADPH + Oxidized thioredoxin => NADP+ + Reduced thioredoxin  (cytosol)
   Genes: WP_044248042.1 or WP_081864917.1 or (WP_044246438.1 and WP_044248042.1)

12. Crotonobetainyl-CoA: carnitine CoA transferase, EC 2.8.3.21
   L-Carnitine + Crotonobetainyl-CoA <=> L-Carnitinyl-CoA + Crotonobetaine  (cytosol)
   Genes: WP_081865376.1

13. Carnityl-CoA dehydratse, EC 4.2.1.149
   L-Carnitinyl-CoA <=> Crotonobetainyl-CoA + H2O  (cytosol)
   Genes: WP_044239511.1

14. NADH dehydrogenase (demethylmenaquinone-8 & 0 protons)
   2-Demethylmenaquinone 8 + H+ + NADH => 2-Demethylmenaquinol 8 + NAD+  (cytosol)
   Genes: WP_081865169.1

15. Trimethylamine N-oxide reductase (demethylmenaquinol 8)
   2-Demethylmenaquinol 8 [cytosol] + H+ [extracellular space] + Trimethylamine N-oxide [extracellular space] => 2-Demethylmenaquinone 8 [cytosol] + H2O [extracellular space] + Trimethylamine [extracellular space]

Subsystem: Oxidative Phosphorylation